Organism: Gossypium hirsutum
Source: MapMan bin assignment (PLAZA 5.0)

Genes assigned to this bin (2):
- Gohir.A12G064200
- Gohir.D12G064100

MapMan bin: RNA processing > organelle machinery > RNA modification > C-to-U RNA editing > PPR-type RNA editing factor activities > RNA editing factor (CREF7)
Identifier: 16.11.3.3.4.34
Parent bin: RNA processing > organelle machinery > RNA modification > C-to-U RNA editing > PPR-type RNA editing factor activities
